Protein homeostasis > autophagy > phagophore expansion > ATG8-phosphatidylethanolamine conjugation system > ubiquitin-fold protein (ATG8)
Elaeis guineensis, MapMan bin assignment (PLAZA 5.0)

Identifier: 19.3.3.4.1
Parent bin: Protein homeostasis > autophagy > phagophore expansion > ATG8-phosphatidylethanolamine conjugation system

Genes assigned to this bin (6):
- p5.00_sc00107_p0008
- p5.00_sc00023_p0027
- p5.00_sc00122_p0066
- p5.00_sc00912_p0003
- p5.00_sc00038_p0061
- p5.00_sc00025_p0197
